Organism: Zoysia pacifica
Source: PlantRegMap
Method: promoter motif matches that lie in conserved elements or pass the FunTFBS conservation filter

Targets with a functional binding site (FunTFBS) (47):
Zpz_sc00003.1.g00750.1.sm.mkhc, Zpz_sc00007.1.g00490.1.am.mk, Zpz_sc00013.1.g01230.1.sm.mk, Zpz_sc00013.1.g01300.1.sm.mk, Zpz_sc00016.1.g01450.1.am.mk, Zpz_sc00016.1.g01460.1.am.mk, Zpz_sc00095.1.g00400.1.am.mk, Zpz_sc00099.1.g00120.1.am.mkhc, Zpz_sc00102.1.g00030.1.am.mk, Zpz_sc00110.1.g00380.1.sm.mk, Zpz_sc00110.1.g00390.1.am.mk, Zpz_sc00114.1.g00140.1.am.mk, Zpz_sc00115.1.g00210.1.am.mk, Zpz_sc00134.1.g00620.1.am.mk, Zpz_sc00137.1.g00400.1.sm.mkhc, Zpz_sc00187.1.g00560.1.sm.mk, Zpz_sc00255.1.g00200.1.am.mk, Zpz_sc00506.1.g00010.1.sm.mkhc, Zpz_sc00511.1.g00120.1.sm.mk, Zpz_sc00517.1.g00380.1.sm.mk, Zpz_sc00530.1.g00310.1.sm.mkhc, Zpz_sc00624.1.g00080.1.sm.mk, Zpz_sc00676.1.g00180.1.am.mk, Zpz_sc00823.1.g00060.1.am.mk, Zpz_sc00894.1.g00190.1.sm.mk,
Zpz_sc01045.1.g00240.1.am.mkhc, Zpz_sc01115.1.g00140.1.sm.mkhc, Zpz_sc01121.1.g00040.1.am.mk, Zpz_sc01446.1.g00100.1.sm.mkhc, Zpz_sc01508.1.g00070.1.sm.mkhc, Zpz_sc01779.1.g00100.1.sm.mk, Zpz_sc01837.1.g00090.1.sm.mk, Zpz_sc01870.1.g00070.1.am.mk, Zpz_sc01902.1.g00100.1.am.mk, Zpz_sc01933.1.g00030.1.sm.mk, Zpz_sc01988.1.g00110.1.am.mk, Zpz_sc02049.1.g00010.1.sm.mk, Zpz_sc02206.1.g00100.1.am.mkhc, Zpz_sc02206.1.g00110.1.am.mk, Zpz_sc02275.1.g00030.1.am.mk, Zpz_sc02336.1.g00070.1.am.mk, Zpz_sc02754.1.g00050.1.am.mk, Zpz_sc03231.1.g00030.1.sm.mk, Zpz_sc03231.1.g00040.1.sm.mkhc, Zpz_sc03304.1.g00020.1.sm.mk, Zpz_sc04281.1.g00020.1.sm.mk, Zpz_sc04422.1.g00020.1.am.mk

Targets with a motif in a conserved element (152):
Zpz_sc01079.1.g00040.1.am.mk, Zpz_sc00648.1.g00150.1.am.mk, Zpz_sc00258.1.g00240.1.sm.mkhc, Zpz_sc00020.1.g01230.1.am.mk, Zpz_sc00483.1.g00360.1.am.mkhc, Zpz_sc01927.1.g00050.1.sm.mk, Zpz_sc02033.1.g00100.1.am.mk, Zpz_sc00318.1.g00070.1.sm.mkhc, Zpz_sc00350.1.g00090.1.sm.mkhc, Zpz_sc01047.1.g00170.1.am.mk, Zpz_sc00780.1.g00170.1.sm.mk, Zpz_sc01339.1.g00110.1.am.mk, Zpz_sc00275.1.g00280.1.sm.mk, Zpz_sc00017.1.g00300.1.sm.mkhc, Zpz_sc01900.1.g00020.1.sm.mk, Zpz_sc00235.1.g00550.1.sm.mkhc, Zpz_sc00363.1.g00070.1.es.mkhc, Zpz_sc01793.1.g00120.1.am.mk, Zpz_sc01722.1.g00010.1.am.mkhc, Zpz_sc00109.1.g00420.1.am.mk, Zpz_sc00764.1.g00280.1.am.mk, Zpz_sc04195.1.g00030.1.am.mkhc, Zpz_sc01938.1.g00150.1.am.mk, Zpz_sc00863.1.g00100.1.sm.mkhc, Zpz_sc01925.1.g00010.1.am.mk,
Zpz_sc00621.1.g00180.1.sm.mkhc, Zpz_sc01084.1.g00140.1.am.mk, Zpz_sc01562.1.g00090.1.am.mk, Zpz_sc00001.1.g01880.1.am.mk, Zpz_sc00529.1.g00040.1.sm.mk, Zpz_sc00850.1.g00010.1.sm.mkhc, Zpz_sc00115.1.g00540.1.am.mkhc, Zpz_sc00050.1.g00690.1.sm.mk, Zpz_sc04195.1.g00010.1.am.mk, Zpz_sc04671.1.g00040.1.sm.mkhc, Zpz_sc00120.1.g00600.1.am.mkhc, Zpz_sc00356.1.g00200.1.am.mk, Zpz_sc01282.1.g00210.1.sm.mk, Zpz_sc00649.1.g00070.1.sm.mkhc, Zpz_sc00528.1.g00020.1.am.mk, Zpz_sc03867.1.g00040.1.sm.mkhc, Zpz_sc00223.1.g00570.1.am.mkhc, Zpz_sc00699.1.g00030.1.am.mkhc, Zpz_sc00047.1.g00200.1.am.mk, Zpz_sc00379.1.g00070.1.sm.mkhc, Zpz_sc04363.1.g00040.1.am.mk, Zpz_sc02329.1.g00040.1.sm.mkhc, Zpz_sc00039.1.g00520.1.am.mkhc, Zpz_sc02466.1.g00020.1.sm.mk, Zpz_sc00554.1.g00300.1.am.mk,
Zpz_sc02563.1.g00140.1.sm.mkhc, Zpz_sc00292.1.g00310.1.sm.mkhc, Zpz_sc03030.1.g00040.1.am.mk, Zpz_sc02057.1.g00100.1.sm.mkhc, Zpz_sc00522.1.g00010.1.am.mk, Zpz_sc01394.1.g00210.1.sm.mk, Zpz_sc02864.1.g00070.1.sm.mkhc, Zpz_sc04299.1.g00060.1.es.mkhc, Zpz_sc00050.1.g00560.1.am.mk, Zpz_sc00208.1.g00290.1.sm.mk, Zpz_sc00308.1.g00170.1.am.mk, Zpz_sc00536.1.g00120.1.sm.mkhc, Zpz_sc03085.1.g00080.1.am.mkhc, Zpz_sc00389.1.g00220.1.sm.mkhc, Zpz_sc02556.1.g00080.1.am.mk, Zpz_sc02275.1.g00090.1.sm.mkhc, Zpz_sc00127.1.g00350.1.sm.mkhc, Zpz_sc01185.1.g00190.1.am.mk, Zpz_sc03271.1.g00060.1.sm.mk, Zpz_sc00670.1.g00220.1.am.mk, Zpz_sc01185.1.g00010.1.sm.mk, Zpz_sc00011.1.g00220.1.am.mk, Zpz_sc03789.1.g00030.1.sm.mkhc, Zpz_sc01154.1.g00070.1.am.mk, Zpz_sc01998.1.g00010.1.am.mk,
Zpz_sc03111.1.g00100.1.sm.mk, Zpz_sc01002.1.g00090.1.sm.mkhc, Zpz_sc00103.1.g00680.1.am.mk, Zpz_sc04476.1.g00020.1.sm.mkhc, Zpz_sc02416.1.g00070.1.am.mkhc, Zpz_sc01006.1.g00050.1.am.mkhc, Zpz_sc02277.1.g00040.1.am.mk, Zpz_sc00857.1.g00270.1.sm.mkhc, Zpz_sc01124.1.g00110.1.am.mk, Zpz_sc01084.1.g00030.1.sm.mk, Zpz_sc01232.1.g00130.1.am.mk, Zpz_sc00031.1.g00810.1.sm.mkhc, Zpz_sc00007.1.g00040.1.am.mkhc, Zpz_sc00550.1.g00350.1.am.mkhc, Zpz_sc00443.1.g00080.1.sm.mkhc, Zpz_sc00851.1.g00300.1.sm.mkhc, Zpz_sc01365.1.g00060.1.sm.mkhc, Zpz_sc00077.1.g00340.1.sm.mkhc, Zpz_sc01084.1.g00100.1.sm.mkhc, Zpz_sc04195.1.g00020.1.am.mk, Zpz_sc01482.1.g00250.1.am.mkhc, Zpz_sc00295.1.g00240.1.am.mk, Zpz_sc00008.1.g01070.1.am.mk, Zpz_sc01658.1.g00030.1.am.mk, Zpz_sc01927.1.g00090.1.am.mk,
Zpz_sc00541.1.g00140.1.am.mk, Zpz_sc01491.1.g00090.1.am.mkhc, Zpz_sc02796.1.g00130.1.am.mk, Zpz_sc01096.1.g00050.1.sm.mkhc, Zpz_sc01074.1.g00180.1.am.mk, Zpz_sc00517.1.g00240.1.am.mkhc, Zpz_sc02796.1.g00140.1.sm.mk, Zpz_sc00069.1.g00160.1.am.mk, Zpz_sc00115.1.g00560.1.sm.mk, Zpz_sc00733.1.g00110.1.sm.mkhc, Zpz_sc00857.1.g00250.1.sm.mkhc, Zpz_sc02414.1.g00060.1.es.mkhc, Zpz_sc00878.1.g00090.1.am.mk, Zpz_sc00425.1.g00300.1.sm.mk, Zpz_sc02629.1.g00010.1.am.mk, Zpz_sc00166.1.g00270.1.am.mk, Zpz_sc00554.1.g00290.1.sm.mkhc, Zpz_sc00167.1.g00140.1.sm.mkhc, Zpz_sc01267.1.g00040.1.sm.mk, Zpz_sc00433.1.g00020.1.am.mk, Zpz_sc00434.1.g00380.1.am.mk, Zpz_sc00360.1.g00360.1.sm.mk, Zpz_sc01029.1.g00090.1.am.mk, Zpz_sc00213.1.g00130.1.am.mk, Zpz_sc01979.1.g00080.1.am.mk,
Zpz_sc00396.1.g00030.1.am.mk, Zpz_sc01043.1.g00080.1.sm.mkhc, Zpz_sc01437.1.g00170.1.sm.mkhc, Zpz_sc01032.1.g00230.1.am.mk, Zpz_sc02296.1.g00100.1.am.mk, Zpz_sc00880.1.g00170.1.am.mk, Zpz_sc00588.1.g00090.1.sm.mk, Zpz_sc00602.1.g00010.1.am.mk, Zpz_sc00031.1.g00830.1.am.mk, Zpz_sc00648.1.g00160.1.am.mk, Zpz_sc00911.1.g00080.1.am.mkhc, Zpz_sc00385.1.g00030.1.sm.mkhc, Zpz_sc01959.1.g00070.1.am.mk, Zpz_sc00622.1.g00150.1.sm.mkhc, Zpz_sc01154.1.g00080.1.am.mk, Zpz_sc00192.1.g00160.1.am.mk, Zpz_sc01079.1.g00060.1.am.mk, Zpz_sc00113.1.g00470.1.am.mk, Zpz_sc00857.1.g00280.1.sm.mkhc, Zpz_sc02748.1.g00020.1.sm.mkhc, Zpz_sc01425.1.g00140.1.sm.mk, Zpz_sc03708.1.g00050.1.sm.mk, Zpz_sc03038.1.g00090.1.am.mk, Zpz_sc00680.1.g00100.1.am.mk, Zpz_sc00109.1.g00410.1.am.mk,
Zpz_sc02637.1.g00070.1.sm.mk, Zpz_sc00628.1.g00200.1.am.mkhc

Regulon: Zpz_sc04854.1.g00020.1.sm.mkhc targets
